Pathway: Nitrogen metabolism - Bicyclus anynana (squinting bush brown)
KEGG pathway bany00910
Organism: Bicyclus anynana (squinting bush brown) (Eukaryotes > Animals > Insects > Lepidoptera)
Derived from the reference map by orthology, which does not show that the pathway is active here.
Class: Metabolism > Energy metabolism

The biological process of the nitrogen cycle is a complex interplay among different microorganisms catalyzing different reactions, where nitrogen is found in various oxidation states ranging from +5 in nitrate to -3 in ammonia. The core nitrogen cycle involves four reduction pathways and two oxidation pathways. Nitrogen fixation is the process of reducing atmospheric molecular nitrogen to ammonia, a biologically useful reduced form incorporated into amino acids and other vital compounds. The ability of fixing atmospheric nitrogen by the nitrogenase enzyme complex is present in restricted prokaryotes (diazotrophs). The other reduction pathways are assimilatory nitrate reduction and dissimilatory nitrate reduction both for conversion to ammonia, and denitrification. Denitrification is a respiration in which nitrate or nitrite is reduced as a terminal electron acceptor under low oxygen or anoxic conditions, producing gaseous nitrogen compounds (N2, NO and N2O) to the atmosphere. The two oxidation pathways are nitrification and anaerobic ammonium oxidation (anammox). Nitrification is the oxidation of ammonia (NH3) with oxygen into nitrite followed by the oxidation of nitrite into nitrate. The first step is performed by ammonia-oxidizing microorganisms (e.g., Nitrosomonas and Nitrosococcus) and the second step by nitrite-oxidizing microorganisms (e.g., Nitrobacter). Anammox is a biochemical process of oxidizing ammonium (NH4+) into dinitrogen gas (N2) using nitrite as an electron acceptor. It occurs in the anammoxosome, a membrane bound compartment inside the cytoplasm, of anammox bacteria (e.g., Planctomycetes).

Reactions:
Ammonia => L-Glutamine. ATP + L-Glutamate + Ammonia <=> ADP + Orthophosphate + L-Glutamine (R00253, EC 6.3.1.2). Catalysed by glutamine synthetase: Gs2 (112042926), 112044165, 112044265, 112057697.
L-Glutamate <=> Ammonia. L-Glutamate + NAD+ + H2O <=> 2-Oxoglutarate + Ammonia + NADH + H+ (R00243, EC 1.4.1.3). Catalysed by glutamate dehydrogenase (NAD(P)+): Gdh (112043616), 112043815.
L-Glutamate <=> Ammonia. L-Glutamate + NADP+ + H2O <=> 2-Oxoglutarate + Ammonia + NADPH + H+ (R00248, EC 1.4.1.3). Catalysed by glutamate dehydrogenase (NAD(P)+): Gdh, 112043815.
L-Glutamine => L-Glutamate. 2 L-Glutamate + NAD+ <=> L-Glutamine + 2-Oxoglutarate + NADH + H+ (R00093, EC 1.4.1.14). Catalysed by glutamate synthase (NADH): Gogat (112047329).
CO2 => HCO3-. HCO3- + H+ <=> CO2 + H2O (R10092, EC 4.2.1.1). Catalysed by carbonic anhydrase: CAH3 (112050635), CAH9 (112052978), CAH1 (112054187), 112055113; carbonic anhydrase: CAHbeta (112043024); carbonic anhydrase: 112047904; carbonic anhydrase 4: 112047924, 112050632, 112050634.
